Organism: Spirodela polyrhiza
Source: MapMan bin assignment (MapMan store resource 545)

Genes assigned to this bin (2):
- spipo8g0071400
- spipo10g0000200

MapMan bin: Secondary metabolism > phenolics > flavonoid biosynthesis > anthocyanidins > dihydroflavonol 4-reductase
Identifier: 9.2.2.10.1
Parent bin: Secondary metabolism > phenolics > flavonoid biosynthesis > anthocyanidins
